Biosynthesis of vancomycin group antibiotics in Leishmania mexicana (strain MHOM/GT/2001/U1103)
Subsystem of Path2Models BMID000000142784, a genome-scale metabolic model of Leishmania mexicana (strain MHOM/GT/2001/U1103). It holds 1 reaction and 1 gene.
The model assigns no subsystems; reactions are grouped by the KEGG pathway of their KEGG reaction, so a group may be only a fragment of its pathway. Arrows are two-way because the pipeline did not curate directions.

1. dTDPglucose 4,6-hydro-lyase, EC 4.2.1.46
   H2O + dTDP-4-dehydro-6-deoxy-alpha-D-glucose <=> dTDP-alpha-D-glucose  (intracellular)
   Genes: LMXM_26_2230